Pathway: Aminoacyl-tRNA biosynthesis - Mycolicibacterium flavescens
KEGG pathway mflv00970
Organism: Mycolicibacterium flavescens (Prokaryotes > Bacteria > Actinomycetota > Mycolicibacterium)
Projected from a reference pathway through KEGG orthologs, so not all of it need apply to this organism.
Class: Genetic Information Processing > Translation

## Reactions
* L-Tyrosine => L-Tyrosyl-tRNA(Tyr). ATP + L-Tyrosine + tRNA(Tyr) <=> AMP + Diphosphate + L-Tyrosyl-tRNA(Tyr) (R02918, EC 6.1.1.1). Catalysed by tyrosyl-tRNA synthetase: tyrS (NCTC10271_02660).
* L-Alanine => L-Alanyl-tRNA. ATP + L-Alanine + tRNA(Ala) <=> AMP + Diphosphate + L-Alanyl-tRNA (R03038, EC 6.1.1.7). Catalysed by alanyl-tRNA synthetase: alaS (NCTC10271_02936).
* L-Arginine => L-Arginyl-tRNA(Arg). ATP + L-Arginine + tRNA(Arg) <=> AMP + Diphosphate + L-Arginyl-tRNA(Arg) (R03646, EC 6.1.1.19). Catalysed by arginyl-tRNA synthetase: argS (NCTC10271_01345).
* L-Asparaginyl-tRNA(Asn) => L-Aspartyl-tRNA(Asn). L-Asparaginyl-tRNA(Asn) + L-Glutamate + Orthophosphate + ADP <=> L-Aspartyl-tRNA(Asn) + L-Glutamine + ATP + H2O (R04212, EC 6.3.5.6). Catalysed by aspartyl-tRNA(Asn)/glutamyl-tRNA(Gln) amidotransferase subunit A: gatA_1 (NCTC10271_00286), gatA_4 (NCTC10271_03438); aspartyl-tRNA(Asn)/glutamyl-tRNA(Gln) amidotransferase subunit B: gatB (NCTC10271_03436); aspartyl-tRNA(Asn)/glutamyl-tRNA(Gln) amidotransferase subunit C: gatC (NCTC10271_03439).
* L-Cysteine => L-Cysteinyl-tRNA(Cys). ATP + L-Cysteine + tRNA(Cys) <=> AMP + Diphosphate + L-Cysteinyl-tRNA(Cys) (R03650, EC 6.1.1.16). Catalysed by cysteinyl-tRNA synthetase: cysS (NCTC10271_00441).
* Glutaminyl-tRNA => L-Glutamyl-tRNA(Gln). Glutaminyl-tRNA + L-Glutamate + Orthophosphate + ADP <=> L-Glutamyl-tRNA(Gln) + L-Glutamine + ATP + H2O (R03905, EC 6.3.5.7). Catalysed by aspartyl-tRNA(Asn)/glutamyl-tRNA(Gln) amidotransferase subunit A: gatA_1, gatA_4; aspartyl-tRNA(Asn)/glutamyl-tRNA(Gln) amidotransferase subunit B: gatB; aspartyl-tRNA(Asn)/glutamyl-tRNA(Gln) amidotransferase subunit C: gatC.
* Glycine => Glycyl-tRNA(Gly). ATP + Glycine + tRNA(Gly) <=> AMP + Diphosphate + Glycyl-tRNA(Gly) (R03654, EC 6.1.1.14). Catalysed by glycyl-tRNA synthetase: glyQS (NCTC10271_01788).
* L-Histidine => L-Histidyl-tRNA(His). ATP + L-Histidine + tRNA(His) <=> AMP + Diphosphate + L-Histidyl-tRNA(His) (R03655, EC 6.1.1.21). Catalysed by histidyl-tRNA synthetase: hisS (NCTC10271_02978).
* L-Isoleucine => L-Isoleucyl-tRNA(Ile). ATP + L-Isoleucine + tRNA(Ile) <=> AMP + Diphosphate + L-Isoleucyl-tRNA(Ile) (R03656, EC 6.1.1.5). Catalysed by isoleucyl-tRNA synthetase: ileS (NCTC10271_02804).
* L-Leucine => L-Leucyl-tRNA. ATP + L-Leucine + tRNA(Leu) <=> AMP + Diphosphate + L-Leucyl-tRNA (R03657, EC 6.1.1.4). Catalysed by leucyl-tRNA synthetase: leuS (NCTC10271_05168).
* L-Lysine => L-Lysyl-tRNA. ATP + L-Lysine + tRNA(Lys) <=> AMP + Diphosphate + L-Lysyl-tRNA (R03658, EC 6.1.1.6). Catalysed by lysyl-tRNA synthetase, class II: lysS (NCTC10271_00422), lysX (NCTC10271_02689).
* L-Methionine => L-Methionyl-tRNA. ATP + L-Methionine + tRNA(Met) <=> AMP + Diphosphate + L-Methionyl-tRNA (R03659, EC 6.1.1.10). Catalysed by methionyl-tRNA synthetase: metG (NCTC10271_00954).
* L-Methionyl-tRNA + 10-Formyltetrahydrofolate <=> Tetrahydrofolate + N-Formylmethionyl-tRNA (R03940, EC 2.1.2.9). Catalysed by methionyl-tRNA formyltransferase: fmt_2 (NCTC10271_04428), fmt_1 (NCTC10271_02888).
* L-Phenylalanine => L-Phenylalanyl-tRNA(Phe). ATP + L-Phenylalanine + tRNA(Phe) <=> AMP + Diphosphate + L-Phenylalanyl-tRNA(Phe) (R03660, EC 6.1.1.20). Catalysed by phenylalanyl-tRNA synthetase alpha chain: pheS (NCTC10271_02680); phenylalanyl-tRNA synthetase beta chain: pheT (NCTC10271_02679).
* L-Proline => L-Prolyl-tRNA(Pro). ATP + L-Proline + tRNA(Pro) <=> AMP + Diphosphate + L-Prolyl-tRNA(Pro) (R03661, EC 6.1.1.15). Catalysed by prolyl-tRNA synthetase: proS (NCTC10271_03213).
* L-Serine => L-Seryl-tRNA(Ser). ATP + L-Serine + tRNA(Ser) <=> AMP + Diphosphate + L-Seryl-tRNA(Ser) (R03662, EC 6.1.1.11). Catalysed by seryl-tRNA synthetase: serS (NCTC10271_00192).
* L-Threonine => L-Threonyl-tRNA(Thr). ATP + L-Threonine + tRNA(Thr) <=> AMP + Diphosphate + L-Threonyl-tRNA(Thr) (R03663, EC 6.1.1.3). Catalysed by threonyl-tRNA synthetase: thrS (NCTC10271_03016).
* L-Tryptophan => L-Tryptophanyl-tRNA(Trp). ATP + L-Tryptophan + tRNA(Trp) <=> AMP + Diphosphate + L-Tryptophanyl-tRNA(Trp) (R03664, EC 6.1.1.2). Catalysed by tryptophanyl-tRNA synthetase: trpS (NCTC10271_03955).
* L-Valine => L-Valyl-tRNA(Val). ATP + L-Valine + tRNA(Val) <=> AMP + Diphosphate + L-Valyl-tRNA(Val) (R03665, EC 6.1.1.9). Catalysed by valyl-tRNA synthetase: valS (NCTC10271_01699).
* L-Aspartate => L-Aspartyl-tRNA(Asp). tRNA(Asp) + L-Aspartate + ATP <=> L-Aspartyl-tRNA(Asp) + Diphosphate + AMP (R05577, EC 6.1.1.12). Catalysed by aspartyl-tRNA synthetase: aspS (NCTC10271_02954).
* L-Glutamate => L-Glutamyl-tRNA(Glu). tRNA(Glu) + L-Glutamate + ATP <=> L-Glutamyl-tRNA(Glu) + Diphosphate + AMP (R05578, EC 6.1.1.17). Catalysed by glutamyl-tRNA synthetase: gltX_1 (NCTC10271_00278), gltX_2 (NCTC10271_03408).
* L-Serine => L-Seryl-tRNA(Sec). ATP + L-Serine + tRNA(Sec) <=> AMP + Diphosphate + L-Seryl-tRNA(Sec) (R08218, EC 6.1.1.11). Catalysed by seryl-tRNA synthetase: serS.
* L-Seryl-tRNA(Sec) => L-Selenocysteinyl-tRNA(Sec). L-Seryl-tRNA(Sec) + Selenophosphoric acid <=> L-Selenocysteinyl-tRNA(Sec) + Orthophosphate (R08219, EC 2.9.1.1). Catalysed by L-seryl-tRNA(Ser) seleniumtransferase: selA (NCTC10271_04305).

## Other genes on the map
* NCTC10271_00932: tRNA-Ala [K14218]
* NCTC10271_03647: tRNA-Ala [K14218]
* NCTC10271_00010: tRNA-Ala [K14218]
* NCTC10271_01344: tRNA-Arg [K14219]
* NCTC10271_00249: tRNA-Arg [K14219]
* NCTC10271_00838: tRNA-Arg [K14219]
* NCTC10271_01647: tRNA-Arg [K14219]
* NCTC10271_01795: tRNA-Asn [K14220]
* NCTC10271_00683: tRNA-Asp [K14221]
* NCTC10271_03031: tRNA-Cys [K14222]
* NCTC10271_03407: tRNA-Gln [K14223]
* NCTC10271_00976: tRNA-Gln [K14223]
* NCTC10271_00682: tRNA-Glu [K14224]
* NCTC10271_03406: tRNA-Glu [K14224]
* NCTC10271_04684: tRNA-Gly [K14225]
* NCTC10271_01680: tRNA-Gly [K14225]
* NCTC10271_03030: tRNA-Gly [K14225]
* NCTC10271_01624: tRNA-His [K14226]
* NCTC10271_00009: tRNA-Ile [K14227]
* NCTC10271_01012: tRNA-Leu [K14228]
* NCTC10271_02053: tRNA-Leu [K14228]
* NCTC10271_00024: tRNA-Ser [K14228]
* NCTC10271_01422: tRNA-Leu [K14228]
* NCTC10271_02729: tRNA-Leu [K14228]
* NCTC10271_00681: tRNA-Lys [K14229]
* NCTC10271_01622: tRNA-Lys [K14229]
* NCTC10271_03774: tRNA-Met [K14230]
* NCTC10271_04191: tRNA-Met [K14230]
* NCTC10271_01846: tRNA-Met [K14230]
* NCTC10271_00684: tRNA-Phe [K14231]
* NCTC10271_02634: tRNA-Pro [K14232]
* NCTC10271_00352: tRNA-Pro [K14232]
* NCTC10271_01681: tRNA-Pro [K14232]
* NCTC10271_00266: tRNA-Ser [K14233]
* NCTC10271_00248: tRNA-Ser [K14233]
* NCTC10271_00299: tRNA-Ser [K14233]
* NCTC10271_00237: tRNA-Ser [K14233]
* NCTC10271_00390: tRNA-Thr [K14234]
* NCTC10271_00594: tRNA-Thr [K14234]
* NCTC10271_04192: tRNA-Thr [K14234]
* NCTC10271_04186: tRNA-Trp [K14235]
* NCTC10271_04346: tRNA-Tyr [K14236]
* NCTC10271_03029: tRNA-Val [K14237]
* NCTC10271_03032: tRNA-Val [K14237]
* NCTC10271_01907: tRNA-Val [K14237]
* NCTC10271_04307: tRNA-Sec [K14238]
